Glycogen biosynthesis in Oceanispirochaeta crateris

Class: Glycan biosynthesis. Proteins placed by automatic annotation (unreviewed entries).

Member: starch synthase (EC 2.4.1.21). Genes: glgA (EXM22_04025, A0A5C1QI48)
  [(1->4)-alpha-D-glucosyl](n) + ADP-alpha-D-glucose = [(1->4)-alpha-D-glucosyl](n+1) + ADP + H(+) [RHEA:18189]
